One subsystem of Gut microbiome atlas model msp_1048, a genome-scale metabolic model of unclassified Lachnoclostridium (metagenomic species pangenome msp_1048): 3 reactions.
The model file names no subsystems; reactions are grouped by the subsystem or pathway that their identifiers have in BiGG, VMH, KEGG or MetaCyc, so a group may be only a fragment of its pathway.

1. myo-Inositol 1-phosphate phosphahydrolase, EC 3.1.3.25
   H2O + Inositol 1-phosphate → Phosphate + H+ + L-Inositol  (cytosol)

2. myo-Inositol 4-phosphate phosphahydrolase, EC 3.1.3.25
   H2O + Inositol 4-phosphate → Phosphate + H+ + L-Inositol  (cytosol)

3. 2,4,6/3,5-Pentahydroxycyclohexanone hydro-lyase, EC 4.2.1.44
   2-Inosose → H2O + DKDI  (cytosol)

Subsystem: Inositol phosphate metabolism